Chlorophyll a biosynthesis I

Organism: Medicago truncatula
Source: Plant Reactome R-MTR-1119412

Inferred computationally, by protein orthology, from the curated rice pathway; names of forms and residue numbers follow that pathway's proteins.

Parent pathway: Cofactor biosyntheses

Steps:

Step 1: chlorophyllide a+phytyl-PP->chlorophyll a+diphosphate
Reaction: chlorophyllide a + phytyl-PP → chlorophyll a + PPi
Takes place in: plastid stroma
Catalysed by: LOC25498789, chlorophyll synthetase activity (EC 2.5.1.62)
Where:
  phytyl-PP = (E)-3,7,11,15-tetramethylhexadec-2-en-1-yl diphosphate

Participating genes (1): LOC25498789